Organism: Solanum tuberosum

Inferred computationally, by protein orthology, from the curated rice pathway; names of forms and residue numbers follow that pathway's proteins.

Steps, following the curated links (steps without a link are placed after those that make their inputs):

1. Conversion of InsP3 into InsP4
Reaction: I(3,4,6)P3 + ATP -> I(3,4,5,6)P4 + ADP
Location: cytosol
Catalyst: ITPK, inositol-1,3,4-trisphosphate 5-kinase activity (EC 2.7.1.159)
Where:
  I(3,4,6)P3 = 1D-myo-inositol 3,4,6-trisphosphate
  I(3,4,5,6)P4 = 1D-myo-inositol 3,4,5,6-tetrakisphosphate(8-)
  ITPK = any of Homologues of ITPK5, LOC102587174
  Homologues of ITPK5 = any of IPKA, LOC107060680, LOC102593136, LOC102585707, LOC102584612
Next: step 2

2. Conversion of InsP4 into InsP5
Reaction: I(3,4,5,6)P4 + ATP -> I(1,3,4,5,6)P5 + ADP
Location: cytosol
Catalyst: ITPK, inositol-3,4,5,6-tetrakisphosphate 1-kinase activity (EC 2.7.1.134)
Where:
  I(1,3,4,5,6)P5 = myo-inositol 1,3,4,5,6-pentakisphosphate(10-)

3. Conversion of Glu-6P into Inositol-3P
Reaction: Glc6P -> I3P
Location: cytosol
Catalyst: Homologues of MIPS1, inositol-3-phosphate synthase activity (EC 5.5.1.4)
Where:
  Glc6P = D-glucopyranose 6-phosphate
  I3P = 1D-myo-inositol 3-phosphate
  Homologues of MIPS1 = any of LOC102577590, LOC102598817

4. Conversion of Inositol-3P into Myo-Inositol
Reaction: I3P + H2O -> Ins + Pi
Location: cytosol
Catalyst: Homologues of IMP-1, inositol monophosphate 1-phosphatase activity (EC 3.1.3.25)
Where:
  Ins = myo-inositol
  Homologues of IMP-1 = any of LOC102594242, LOC102601710, LOC102601018

Genes (11): IPKA, LOC102577590, LOC102584612, LOC102585707, LOC102587174, LOC102593136, LOC102594242, LOC102598817, LOC102601018, LOC102601710, LOC107060680

Pathway: Phytic acid biosynthesis (lipid-independent)
Plant Reactome R-STU-1119434; GO: obsolete myo-inositol hexakisphosphate biosynthetic process, lipid-independent (GO:0033548)

Parent pathway: Phytic acid biosynthesis